L-alanine degradation II (to D-lactate)

Organism: Volvox carteri
Source: VcarteriCyc enzyme list, placed on PMN pathways by enzyme name (computationally predicted pathway/genome database)

Reaction steps:
1. L-alanine + 2-oxoglutarate <=> pyruvate + L-glutamate (EC 2.6.1.2; ALANINE-AMINOTRANSFERASE-RXN)
   no enzyme is linked to this step in the database
2. L-glutamate + H2O + NAD+ => 2-oxoglutarate + ammonium + NADH + H+ (EC 1.4.1.2; GLUTAMATE-DEHYDROGENASE-RXN)
   no enzyme is linked to this step in the database
3. pyruvate + NADH + H+ <=> (R)-lactate + NAD+ (EC 1.1.1.28; DLACTDEHYDROGNAD-RXN)
   enzyme: D-lactate dehydrogenase, encoded by Vocar.0003s0187
   follows step 1

Genes (1): Vocar.0003s0187

Identifier: ALACAT2-PWY
Pathway class: L-alanine Degradation
Evidence in the reference record: computational

Summary (from the reference record of this pathway):
Summary from MetaCyc: Some anaerobic bacteria can ferment amino acids. [Clostridium] propionicum can ferment L-alanine as shown in this pathway and the associated pathway link. The amino group of L-alanine is transferred to 2-oxoglutarate, resulting in the formation of pyruvate and L-glutamate. 2-oxoglutarate is regenerated by NAD-dependent glutamate dehydrogenase, producing ammonia. pyruvate is reduced to (R)-lactate ((R)-lactate), which is subsequently reduced to propanoate. Pyruvate can also be oxidized to acetate and CO2 [PMID 6586495, 12603323, 11784332]. For information about the full pathway, see L-alanine fermentation to propanoate and acetate.
